Organism: Thiohalorhabdus denitrificans. Proteins placed by automatic annotation (unreviewed entries).

Sub-pathway: (R)-pantoate from 3-methyl-2-oxobutanoate
Step 1 of 2: 3-methyl-2-oxobutanoate hydroxymethyltransferase (EC 2.1.2.11). Genes: panB (SAMN05661077_0642, A0A0P9ED52)
  (6R)-5,10-methylene-5,6,7,8-tetrahydrofolate + 3-methyl-2-oxobutanoate + H2O = 2-dehydropantoate + (6S)-5,6,7,8-tetrahydrofolate [RHEA:11824]

Sub-pathway: beta-alanine from L-aspartate
Step 1 of 1: aspartate 1-decarboxylase (EC 4.1.1.11). Genes: panD (SAMN05661077_0644, A0A0N8PN09)
  L-aspartate + H(+) = beta-alanine + CO2 [RHEA:19497]

Sub-pathway: (R)-pantothenate from (R)-pantoate and beta-alanine
Step 1 of 1: pantoate--beta-alanine ligase (AMP-forming) (EC 6.3.2.1). Genes: panC (SAMN05661077_0643, A0A0P9GJE3)
  (R)-pantoate + beta-alanine + ATP = (R)-pantothenate + AMP + diphosphate + H(+) [RHEA:10912]

Pathway: (R)-pantothenate biosynthesis (cofactor biosynthesis) in Thiohalorhabdus denitrificans.
